Nucleotide excision repair - Candidatus Methylospira mobilis
KEGG pathway mmob03420
Organism: Candidatus Methylospira mobilis (Prokaryotes > Bacteria > other Gammaproteobacteria > Methylospira)
Derived from the reference map by orthology, which does not show that the pathway is active here.
Class: Genetic Information Processing > Replication and repair

Genes:
* F6R98_16580: transcription-repair coupling factor [K03723; EC 5.6.2.4]
* uvrA (F6R98_05140): excinuclease ABC subunit UvrA [K03701]
* uvrB (F6R98_11155): excinuclease ABC subunit UvrB [K03702]
* uvrC (F6R98_11685): excinuclease ABC subunit UvrC [K03703]
* uvrD (F6R98_00510): DNA helicase II [K03657; EC 5.6.2.4]
* polA (F6R98_04120): DNA polymerase I [K02335; EC 2.7.7.7]
* ligA (F6R98_16310): NAD-dependent DNA ligase LigA [K01972; EC 6.5.1.2]
